RNA processing > RNA 3'-end processing > snRNA maturation > DSP snRNA processing complex > component DSP2
Coffea canephora, MapMan bin assignment (PLAZA 5.0)

Identifier: 16.3.2.1.2
Parent bin: RNA processing > RNA 3'-end processing > snRNA maturation > DSP snRNA processing complex

Genes assigned to this bin (2):
- Cc01_g00100
- Cc04_g16190
